Reactions with no subsystem in Bacteroides luhongzhouii
Subsystem of 2650158.4 (emmamglass/ProbioticsAndWomensHealth), a genome-scale metabolic model of Bacteroides luhongzhouii. It holds 110 reactions and 228 genes.
Identifiers like top:TOPB45_0428 are KEGG genes, often of other species, which seem to stand in for this genome's matching genes.

- N-Acetylmuramoyl-Ala + H2O <-> N-Acetyl-D-muramoate + L-Alanine in the cytosol. N-Acetylmuramoyl-Ala amidohydrolase (EC 3.5.1.28), encoded by top:TOPB45_0428 or boa:Bovatus_02212 or boa:Bovatus_04975 or bcae:A4V03_09900 or boa:Bovatus_03282 or lagl:BEN83_03485 or aso:SFBmNL_00249 or cth:Cthe_0605 or afla:FHG64_01435 or aoc:Aocu_11930 or aaz:ADJ80_07310 or boa:Bovatus_01941 or bxy:BXY_43090 or asb:RATSFB_0177 or bxy:BXY_15840 or cno:NT01CX_2157 or bxy:BXY_13220 or boa:Bovatus_00328 or roc:HF520_02550 or bxy:BXY_05110.
- 0.5 L-Alanine + 0.25 L-Arginine + 0.5 L-Asparagine + 0.5 L-Aspartate + 0.05 L-Cysteine + 0.25 L-Glutamine + 0.5 L-Glutamate + 0.5 Glycine + 0.05 L-Histidine + 0.5 L-Isoleucine + 0.5 L-Leucine + 0.5 L-Lysine + 0.25 L-Methionine + 0.5 L-Phenylalanine + 0.25 L-Proline + 0.5 L-Serine + 0.5 L-Threonine + 0.05 L-Tryptophan + 0.25 L-Tyrosine + 0.5 L-Valine + H2O + 20 ATP -> Protein biosynthesis + 20 ADP + 20 Phosphate in the cytosol. Protein biosynthesis, no gene assigned.
- 0.4 Protein biosynthesis + 0.15 RNA transcription + 0.05 DNA replication + 0.05 Lipid + 0.2 Cell Wall polymer + 0.2 Cofactor Pool + 20 H2O + 20 ATP -> Biomass + 20 ADP + 20 Phosphate in the cytosol. Biomass Reaction, no gene assigned.
- D-Glc-beta-(1->4)-Glc-alpha-1-diphospho-ditrans,octacis-undecaprenol + GDP-mannose <-> GDP + D-Man-alpha-(1->3)-D-Glc-beta-(1->4)-D-Glc-alpha-1-diphospho-ditrans,octacis-undecaprenol in the cytosol. GDP-mannose:D-Glc-beta-(1->4)-Glc-alpha-1-diphospho-ditrans,octacis-undecaprenol 3-alpha-mannosyltransferase (EC 2.4.1.252), encoded by mmb:Mmol_1788 or fes:HER31_17020.
- D-Glucuronyl-N-acetyl-1,3-beta-D-galactosaminylproteoglycan + UDP-N-acetyl-D-galactosamine <-> N-Acetyl-beta-D-galactosaminyl-1,4-beta-D-glucuronyl-N-acetyl-1,3- beta-D-galactosaminylproteoglycan + UDP in the cytosol. Udp-N-Acetyl-D-Galactosamine:D-Glucuronyl-N-Acetyl-1,3-Beta-D-Galactosaminylproteoglycan Beta-1,4-N-Acetylgalactosaminyltransferase (EC 2.4.1.175), encoded by cph:Cpha266_2341 or pmu:PM0775 or this:HZT40_01845.
- 5beta-Cholestane-3alpha,7alpha,26-triol + NAD <-> 3alpha,7alpha-Dihydroxy-5beta-cholestan-26-al + NADH + H+ in the cytosol. rxn03282 (EC 1.1.1.1), encoded by bfr:BF1290.
- Succinyl-CoA + CO2 + H+ + Reducedferredoxin <-> CoA + 2-Oxoglutarate + Oxidizedferredoxin in the cytosol. 2-oxoglutarate synthase (EC 1.2.7.3), encoded by bxy:BXY_15370 or bxy:BXY_15340 or bxy:BXY_15350 or bcac:CGC64_02610 or boa:Bovatus_02921 or phy:AJ81_02945 or bth:BT_0333 or gsb:GSUB_06830.
- 2 H+ + 2 Reducedferredoxin <-> H2 + 2 Oxidizedferredoxin in the cytosol. (FeFe)-hydrogenase (EC 1.12.7.2, 1.12.99.-), encoded by atm:ANT_22050 or dwd:DSCW_39420 or mfo:Metfor_0144 or ctc:CTC_02417 or boa:Bovatus_04659.
- 10 H+ + 5 2-C-methyl-D-erythritol2-4-cyclodiphosphate + 2 Reducedferredoxin <-> 5 H2O + 5 1-Hydroxy-2-methyl-2-butenyl 4-diphosphate + 2 Oxidizedferredoxin in the cytosol. E 4 Hydroxy 3 Methylbut 2 En 1 Yl Diphosphate Oxidized Ferredoxin Oxidoreductase Hydrating, no gene assigned.
- Isopentenyldiphosphate + DMAPP + H2 <-> PPi + 4 H+ + neryl diphosphate in the cytosol. RXN-11289, no gene assigned.
- neryl diphosphate + 3 H+ <-> neryl cation + PPi in the cytosol. RXN-11280, no gene assigned.
- neryl cation <-> alpha-terpinyl cation + H2 in the cytosol. RXN-11281, no gene assigned.
- 40 H2O + 40 ATP + N2 + 12 Reduced-ferredoxins <-> 40 ADP + 40 Phosphate + 2 NH3 + 26 H+ + 3 H2 + 12 Oxidized-ferredoxins in the cytosol. rxn41598_c (EC 1.18.6.2), no gene assigned.
- alpha-terpinyl cation <-> (-)-beta-Phellandrene + H+ in the cytosol. RXN-11287, no gene assigned.
- Cyanoglycoside + H2O <-> Cyanohydrin + D-Glucose in the cytosol. Cyanoglycoside glucohydrolase (EC 3.2.1.21), encoded by noa:BKM31_32915 or boa:Bovatus_03716 or bxy:BXY_25670 or bxy:BXY_21760 or boa:Bovatus_03075 or boa:Bovatus_03683 or fcr:HYN56_15075 or bis:DXK01_012955 or bun:Bun01g_20710 or boa:Bovatus_04381 or boa:Bovatus_03146 or salh:HMF8227_00894 or boa:Bovatus_03064 or bis:DXK01_002960 or cai:Caci_3493 or bcae:A4V03_14195 or ash:AL1_15910 or lpk:LACPI_0678 or bis:DXK01_012840 or bvs:BARVI_10635 or boa:Bovatus_03153 or bxy:BXY_29000 or bxy:BXY_19000 or bfs:BF9343_2818 or btho:Btheta7330_04370 or bfb:VU15_17150.
- D-Glucose + Galactose -> LACT + H2O in the cytosol. B-Galactosidase (EC 3.2.1.108, 3.2.1.23), encoded by dys:G7050_11075 or alus:STSP2_02529 or dys:G7050_08350 or tte:TTE0061 or luo:HHL09_23130 or sphe:GFH32_12385 or vbh:CMV30_05015 or bxy:BXY_33330 or bis:DXK01_005970 or boa:Bovatus_03065 or boa:Bovatus_00659 or vbh:CMV30_06060 or pbk:Back11_57910 or bxy:BXY_48310 or btho:Btheta7330_00849 or spon:HME9304_00705 or boa:Bovatus_00172 or clk:CGC53_05385 or lrs:PX52LOC_03356 or psn:Pedsa_3404 or bxy:BXY_26210 or poc:NCTC13071_00467 or tth:TT_P0220 or mbas:ALGA_0699 or tsc:TSC_c19250 or bcel:BcellWH2_02541 or hlr:HALLA_01275 or est:DN752_14270 or coc:Coch_1011 or pmw:B2K_29645 or bxy:BXY_10630 or psn:Pedsa_3402 or bxy:BXY_04110 or ttf:THTE_2820.
- H2S + 3 H2O + NADP <-> Sulfite + NADPH + 5 H+ in the cytosol. Hydrogen Sulfide Nadp Oxidoreductase, encoded by obt:OPIT5_22770 or rpc:RPC_0660 or sgy:Sgly_1896 or gme:Gmet_3430.
- H2S2O3 + O-Acetyl-L-serine + trdrd <-> Acetate + H+ + Sulfite + L-Cysteine + trdox in the cytosol. O3-Acetyl-L-serine acetate-lyase (adding hydrogen sulfide) (EC 2.5.1.47, 2.5.1.49), encoded by bxy:BXY_14970 or bxy:BXY_14000 or bcae:A4V03_17920 or bxy:BXY_09990 or pfla:Pflav_073950.
- 2 GTP <-> cdiGMP + 2 PPi + 2 H+ in the cytosol. Pled (EC 2.7.7.65), encoded by mpur:MARPU_09760 or afw:Anae109_2257 or mpc:Mar181_1915 or gba:J421_2715 or dalk:DSCA_32640 or tjr:TherJR_1765 or twi:Thewi_2388 or esj:SJ05684_c09600 or pseg:D3H65_14115 or spdr:G6053_08990 or acaa:ACAN_0617 or ccx:COCOR_03316 or pep:AQ505_20000 or fln:FLA_1421 or pek:FFJ24_001360 or mfz:AOB57_012800 or pgo:FSB84_16470 or kst:KSMBR1_1896 or psyo:PB01_00765 or nko:Niako_1300 or stha:NCTC11429_05170 or sbx:CA265_01480 or chit:FW415_19480 or arac:E0W69_007880.
- H2O + cdiGMP <-> 5'-Phosphoguanylyl(3'->5')guanosine + H+ in the cytosol. Phosphodiesterase (Misleading) (EC 3.1.4.52), encoded by vqi:CCZ37_04540.
- N-Acetyl-beta-D-glucosamine + ATP <-> 2-acetamido-2-deoxy-1-O-phosphonato-alpha-D-glucopyranose + ADP + H+ in the cytosol. ATP:N-acetyl-D-glucosamine 1-phosphotransferase (EC 2.7.1.162), encoded by pfus:ADJ77_02985 or rva:Rvan_3095.
- N-Acetyl-D-hexosamine + ATP <-> 2-acetamido-2-deoxy-1-O-phosphonato-alpha-D-glucopyranose + ADP + H+ in the cytosol. ATP:N-acetyl-D-hexosamine 1-phosphotransferase (EC 2.7.1.162), encoded by arca:HC352_08700.
- Dihydrolipoamide + NAD <-> Lipoamide + NADH + H+ in the cytosol. Dihydrolipoamide Dehydrogenase (EC 1.8.1.4), encoded by bxy:BXY_15190 or bcae:A4V03_18325 or psez:HME7025_01833.
- H+ + 3-Methyl-2-oxobutanoate + Lipoamide -> S-(2-Methylpropionyl)-dihydrolipoamide + CO2 in the cytosol. 3-Methyl-2-Oxobutanoate:Lipoamide Oxidoreductase(Decarboxylating And Acceptor-2-Methylpropanoylating) (EC 1.2.4.4), encoded by sfc:Spiaf_2502 or bxy:BXY_15220 or sta:STHERM_c19760.
- 2-Oxo-3-methylvalerate + H+ + Lipoamide <-> S-(2-Methylbutanoyl)-dihydrolipoamide + CO2 in the cytosol. 2-oxoisovalerate dehydrogenase, putative / 3-methyl-2-oxobutanoate dehydrogenase, putative / branched-chain alpha-keto acid dehydrogenase E1 alpha subunit, putative (EC 1.2.4.4), encoded by sfc:Spiaf_2502 or bxy:BXY_15220 or sta:STHERM_c19760.
- 2-Inosose -> D-2,3-Diketo 4-deoxy-epi-inositol + H2O in the cytosol. R05659, encoded by add:HUW48_22575 or tez:BKM78_09430.
- Acyl-[acyl-carrier protein] + NADP <-> trans-2,3-Dehydroacyl-[acyl-carrier protein] + NADPH + H+ in the cytosol. 1.3.1.10-RXN (EC 1.3.1.104, 1.3.1.39), encoded by bxy:BXY_32950.
- H2O + Melibiose <-> Galactose + ALPHA-D-GLUCOSE in the cytosol. Melibiose Galactohydrolase (Glc-A), encoded by bxy:BXY_27370 or een:BBD30_18570 or bcel:BcellWH2_03485 or nia:A8C56_20520 or bxy:BXY_26080 or bxy:BXY_26070.
- D-Mannose1-phosphate + ALPHA-D-GLUCOSE -> (Glc)1 (Man)1 + Phosphate in the cytosol. 4-O-beta-D-mannopyranosyl-D-glucopyranose:phosphate alpha-D-mannosyltransferase (EC 2.4.1.281), encoded by cew:EKH84_20035 or ahk:NCTC10172_01382 or rti:DC20_05255 or bxy:BXY_21170.
- beta-D-Glucose 1-phosphate + ALPHA-D-GLUCOSE -> Nigerose + Phosphate in the cytosol. 3-O-alpha-D-glucopyranosyl-D-glucopyranose:phosphate beta-D-glucosyltransferase (EC 2.4.1.279), encoded by csci:HDCHBGLK_01972.
- Glycerol-3-phosphate + ALPHA-D-GLUCOSE <-> D-glucose-6-phosphate + Glycerol in the cytosol. Sn Glycerol 3 Phosphate D Glucose 6 Phosphotransferase, no gene assigned.
- 2 Phosphatidylglycerol dioctadecanoyl <-> cardiolipin tetraoctadecanoyl + Glycerol in the cytosol. cardiolipin synthase (periplasmic, n-C18:0), no gene assigned.
- cardiolipin tetraoctadecanoyl + H2O <-> 1,2-dioctadecanoyl-sn-glycerol 3-phosphate + Phosphatidylglycerol dioctadecanoyl in the cytosol. cardiolipin hydrolase (periplasm, n-C18:0), no gene assigned.
- 1,2-dioctadecanoyl-sn-glycerol 3-phosphate + H2O <-> 2 H+ + ocdca + 1-octadecanoyl-sn-glycerol 3-phosphate in the cytosol. Phospholipase A2 (phosphatidate, n-C18:0) (periplasm) (EC 3.1.1.4), no gene assigned.
- 1-octadecanoyl-sn-glycerol 3-phosphate + H2O <-> ocdca + H+ + Glycerol-3-phosphate in the cytosol. Lysophospholipase L1 (2-acylglycerophosphotidate, n-C18:0) (periplasm) (EC 3.1.1.5), no gene assigned.
- H2O + 2-hexadecanoyl-sn-glycerol 3-phosphate <-> 2 H+ + Glycerol-3-phosphate + Palmitate in the cytosol. Lysophospholipase L2 (2-acylglycerophosphotidate, n-C16:0) (EC 3.1.1.5), no gene assigned.
- Glycerol-3-phosphate + Myristoyl-ACP <-> ACP + 1-tetradecanoyl-sn-glycerol 3-phosphate in the cytosol. glycerol-3-phosphate acyltransferase (C14:0) (EC 2.3.1.15), no gene assigned.
- 1-tetradecanoyl-sn-glycerol 3-phosphate + H+ + Myristoyl-ACP <-> 1,2-ditetradecanoyl-sn-glycerol 3-phosphate + ACP in the cytosol. 1-tetradecanoyl-sn-glycerol 3-phosphate O-acyltransferase (n-C14:0) (EC 2.3.1.51), no gene assigned.
- ATP + 1,2-Diacyl-sn-glycerol ditetradecanoyl <-> ADP + 1,2-ditetradecanoyl-sn-glycerol 3-phosphate in the cytosol. diacylglycerol kinase (n-C14:0) (EC 2.7.1.107), no gene assigned.
- CDP-1,2-ditetradecanoylglycerol + H2O <-> CMP + H+ + 1,2-ditetradecanoyl-sn-glycerol 3-phosphate in the cytosol. CDP-Diacylglycerol pyrophostatase (n-C14:0) (EC 3.6.1.26), no gene assigned.
- CDP-1,2-ditetradecanoylglycerol + Glycerol-3-phosphate <-> CMP + Phosphatidylglycerophosphate ditetradecanoyl in the cytosol. Phosphatidylglycerol synthase (n-C14:0) (EC 2.7.8.5), no gene assigned.
- 0.005 Phosphatidylglycerophosphate ditetradecanoyl + 0.005 Phosphatidylglycerophosphate dihexadecanoyl + 0.005 Phosphatidylglycerol dioctadecanoyl + 0.005 Diglucosyl-1,2 dipalmitoylglycerol + 0.005 Diglucosyl-1,2 dimyristoylglycerol + 0.005 Monoglucosyl-1,2 dipalmitoylglycerol + 0.005 Monoglucosyl-1,2 dimyristoylglycerol -> Lipid in the cytosol. Lipid composition, no gene assigned.
- Glycerol-3-phosphate + CDP-1,2-dihexadecanoylglycerol <-> CMP + Phosphatidylglycerophosphate dihexadecanoyl in the cytosol. Phosphatidylglycerol synthase (n-C16:0) (EC 2.7.8.5), no gene assigned.
- 1,2-dihexadecanoyl-sn-glycerol 3-phosphate + H2O <-> 2-hexadecanoyl-sn-glycerol 3-phosphate + H+ + Palmitate in the cytosol. Phospholipase A1 (phosphatidate, n-C16:0) (periplasm) (EC 3.1.1.32), no gene assigned.
- tRNA uridine + C15812 + ATP <-> tRNA containing s2U + C15811 + PPi + AMP in the cytosol. [enzyme]-S-sulfanylcysteine:tRNA-uridine sulfurtransferase(ATP-hydrolysing) (EC 2.8.1.4), encoded by bxy:BXY_30020 or bxy:BXY_26530 or bxy:BXY_41660.
- ATP + D-Fructose <-> ADP + H+ + D-fructose-6-phosphate in the cytosol. Fructokinase (EC 2.7.1.1, 2.7.1.4), encoded by bcae:A4V03_18790 or bme:BMEI1779 or boa:Bovatus_01823 or boa:Bovatus_02430 or bxy:BXY_35600.
- NADP + 6-O-phosphonato-alpha-D-glucopyranose <-> NADPH + H+ + 6-phospho-D-glucono-1-5-lactone in the cytosol. Glucose 6-Phosphate Dehydrogenase (G6P-A) (EC 1.1.1.49), encoded by bxy:BXY_08900.
- 2-Hydroxyethyl-ThPP + Pyruvate <-> TPP + (2S)-2-hydroxy-2-methyl-3-oxobutanoate in the cytosol. (S)-2-Acetolactate pyruvate-lyase (carboxylating) (EC 2.2.1.6), encoded by bcae:A4V03_13515 or bxy:BXY_12260.
- 2-Oxobutyrate + 2-Hydroxyethyl-ThPP <-> TPP + 2-Aceto-2-hydroxybutanoate in the cytosol. (S)-2-Aceto-2-hydroxybutanoate pyruvate-lyase (carboxylating) (EC 2.2.1.6), encoded by bcae:A4V03_13515 or bxy:BXY_12260.
- Pyruvate + 2-Hydroxyethyl-ThPP <-> TPP + ALCTT in the cytosol. 2-Acetolactate pyruvate-lyase (carboxylating) (EC 2.2.1.6), encoded by bcae:A4V03_13515 or bxy:BXY_12260.
- H2O2 + Methanol -> Formaldehyde + 2 H2O in the cytosol. Methanol Hydrogen Peroxide Oxidoreductase (EC 1.11.1.21, 1.11.1.6, 1.11.1.7), encoded by boa:Bovatus_02026.
- Adenylylselenate + ATP <-> 3'-Phosphoadenylylselenate + ADP + H+ in the cytosol. ATP:adenylylsulfate 3'-phosphotransferase (EC 2.7.1.25), encoded by bxy:BXY_16290 or aol:S58_11700 or gxl:H845_1736 or alus:STSP2_00020 or fer:FNB15_04195.
- D-GlcA-beta-(1->2)-D-Man-alpha-(1->3)-D-Glc-beta-(1->4)-D-Glc-alpha-1-diphospho-ditrans,octacis-undecaprenol + GDP-mannose <-> D-Man-beta-(1,4)- GlcA-beta-(1,2)-D-Man-alpha-(1,3)-D-Glc-beta-(1,4)-Glc-alpha-1-diphosphoundecaprenol + GDP in the cytosol. GDP-mannose:GlcA-beta-(1->2)-D-Man-alpha-(1->3)-D-Glc-beta-(1->4)-D-Glc-alpha-1-diphospho-ditrans,octacis-undecaprenol 4-beta-mannosyltransferase (EC 2.4.1.251), encoded by mik:FOE78_04005 or ecog:FIV45_07895.
- Se-Adenosylselenohomocysteine + H2O <-> Selenohomocysteine + Adenosine in the cytosol. Se-Adenosylselenohomocysteine hydrolase (EC 3.3.1.1), encoded by bxy:BXY_19150.
- NADH + FAD + H+ <-> NAD + FADH2 in the cytosol. Fadh2:Nad+ Oxidoreductase (EC 1.5.1.37), encoded by psil:PMA3_18105.
- Riboflavin + NADH + 2 H+ <-> Reduced riboflavin + NAD in the cytosol. Reduced-Riboflavin:Nad+ Oxidoreductase (EC 1.5.1.30, 1.5.1.41), encoded by psil:PMA3_18105.
- tRNA with a 3' cytidine + CTP <-> tRNA with a 3' CC + PPi + H+ in the cytosol. CTP:tRNA cytidylyltransferase (EC 2.7.7.72), encoded by gfo:GFO_2283 or cub:BJK06_17850.
- tRNA with a 3' CC + ATP <-> tRNA with a 3' CCA end + PPi + H+ in the cytosol. ATP:tRNA adenylyltransferase (EC 2.7.7.72), encoded by gfo:GFO_2283 or cub:BJK06_17850.
- Starch <-> Dextrin in the cytosol. Alpha-Amylase, Amy3, Putative / 1,4-Alpha-D-Glucan Glucanohydrolase, Putative (EC 3.2.1.1), encoded by afl:Aflv_2188 or ruj:E5Z56_01315 or bxy:BXY_34190.
- Glycodeoxycholate + H2O <-> Deoxycholate + Glycine in the cytosol. Glycodeoxycholate amidohydrolase (EC 3.5.1.24), encoded by adp:NCTC12871_00060 or boa:Bovatus_02350.
- Taurodeoxycholate + H2O <-> Taurine + Deoxycholate in the cytosol. Taurodeoxycholate amidohydrolase (EC 3.5.1.24), encoded by adp:NCTC12871_00060 or boa:Bovatus_02350.
- dTDPglucose <-> dTDP-galactose in the cytosol. dTDPglucose 4-epimerase (EC 5.1.3.2), encoded by bxy:BXY_01940 or bvs:BARVI_07710 or nfl:COO91_07566 or bfg:BF638R_2595 or erl:AOC36_02640 or dsx:GD604_01460.
- NAD + 4-(Phosphonooxy)-threonine -> NADH + CO2 + 3-Amino-2-oxopropyl phosphate in the cytosol. 4-(phosphonooxy)threonine:NAD oxidoreductase (EC 1.1.1.262), encoded by bth:BT_4374.
- Monocarboxylic acid amide + H2O <-> NH3 + Carboxylic acid in the cytosol. Monocarboxylic acid amide amidohydrolase (EC 3.5.1.4), encoded by lagg:B0E33_10030 or vei:Veis_0353.
- H2O + ATP + Selenomethionine <-> Se-Adenosylselenomethionine + Phosphate + PPi + H+ in the cytosol. Atp:L-Selenomethione S-Adenosyltransferase (EC 2.5.1.6), encoded by bxy:BXY_23560.
- Adenosine 3-5-bisphosphate + H2O -> Phosphate + AMP in the cytosol. 3'(2'),5'-BISPHOSPHATE-NUCLEOTIDASE-RXN (EC 3.1.3.7), encoded by bxy:BXY_16270 or kst:KSMBR1_2007 or bxy:BXY_30690.
- tRNA containing cnm5s2U + H2O + O2 <-> tRNA containing 5-aminomethyl-2-thiouridine + H2O2 + Glyoxalate in the cytosol. tRNA containing 5-carboxymethylaminomethyl-2-thiouridine:oxygenoxidoreductase (EC 1.5.3.-), encoded by lsd:EMK97_17520.
- tRNA containing 5-aminomethyl-2-thiouridine + S-Adenosyl-L-methionine <-> tRNA containing 5-methylaminomethyl-2-thiouridylate + S-Adenosyl-homocysteine + H+ in the cytosol. S-adenosyl-L-methionine:tRNA 5-methylaminomethyl-2-thiouridinemethyltransferase (EC 2.1.1.61), encoded by lsd:EMK97_17520.
- O2 + 4 H+ + 4 Cytochrome c2+ <-> 2 H2O + 4 Cytochrome c3+ in the cytosol. Cytochrome C Oxidase (EC 1.7.2.1, 1.9.3.1), encoded by pcaf:DSC91_005712 or buz:AYM40_01460 or hhy:Halhy_4875.
- NADH + H+ + Oxidized glutathione <-> NAD + 2 GSH in the cytosol. glutathione-disulfide reductase (EC 1.8.1.7), encoded by llm:llmg_2331.
- H2O + 2 NAD + L-Histidinol <-> 2 NADH + 3 H+ + L-Histidine in the cytosol. Histidinol dehydrogenase (EC 1.1.1.23), encoded by tpi:TREPR_3204 or bxy:BXY_42090.
- Vitamin K + NADH + H+ <-> Reduced Vitamin K + NAD in the cytosol. NADH:(quinone-acceptor) oxidoreductase (EC 1.6.5.2), encoded by bcz:BCE33L3128 or bbp:BBPR_1114 or dat:HRM2_16600.
- Purine + Ribose 1-phosphate -> Nebularine + Phosphate in the cytosol. Purine-Nucleoside:Phosphate Ribosyltransferase (EC 2.4.2.1), encoded by bcac:CGC64_17335.
- ATP + H2CO3 + Holo-[carboxylase] <-> Carboxybiotin-carboxyl-carrier protein + ADP + Phosphate + H+ in the cytosol. biotin carboxylase (EC 6.3.4.14), encoded by bxy:BXY_44560 or boa:Bovatus_01938.
- 37 1-4-Dihydroxy-2-naphthoate + 14 Farnesylfarnesylgeraniol <-> 27 CO2 + 14 PPi + 135 H+ + 47 2dmmq7 in the cytosol. R05617_c, encoded by bxy:BXY_13570.
- Citrate <-> Isocitrate in the cytosol. Aconitate Hydratase, Glyoxysome (EC 4.2.1.3), encoded by bxy:BXY_12310 or hyf:DTO96_101282.
- 2 S + S-Adenosyl-L-methionine + Protein N6-(octanoyl)lysine <-> Protein N6-(lipoyl)lysine + L-Methionine + H+ + 5'-Deoxyadenosine in the cytosol. Protein N6 Octanoyl Lysine Sulfur Sulfurtransferase, encoded by boa:Bovatus_04480.
- kdo2-lipid a + Undecaprenyl phosphate alpha-L-Ara4N <-> alpha-Kdo-(2->4)-alpha-Kdo-(2->6)-[4-P-L-Ara4N]-lipid A + (2Z,6Z,10Z,14Z,18Z,22Z,26Z,30Z,34E,38E)-3,7,11,15,19,23,27,31,35,39,43-undecamethyltetratetraconta-2,6,10,14,18,22,26,30,34,38,42-undecaen-1-yl phosphate in the cytosol. 4-amino-4-deoxy-alpha-L-arabinopyranosyl ditrans,octacis-undecaprenyl phosphate:KDO2-lipid A 4-amino-4-deoxy-alpha-L-arabinopyranosyltransferase (EC 2.4.2.43), encoded by dat:HRM2_18310.
- (2Z,6Z,10Z,14Z,18Z,22Z,26Z,30Z,34E,38E)-3,7,11,15,19,23,27,31,35,39,43-undecamethyltetratetraconta-2,6,10,14,18,22,26,30,34,38,42-undecaen-1-yl phosphate + UDP-glucose <-> alpha-D-Glucopyranosyl-diphospho-ditrans,octacis-undecaprenol + UMP in the cytosol. UDP-glucose:ditrans,octacis-undecaprenyl-phosphate glucose phosphotransferase (EC 2.7.8.31), encoded by agv:OJF2_64560 or bxy:BXY_01710 or bfs:BF9343_2695 or boa:Bovatus_00228 or btho:Btheta7330_02882.
- Lipid IV(A) + Undecaprenyl phosphate alpha-L-Ara4N <-> Lipid IIA + (2Z,6Z,10Z,14Z,18Z,22Z,26Z,30Z,34E,38E)-3,7,11,15,19,23,27,31,35,39,43-undecamethyltetratetraconta-2,6,10,14,18,22,26,30,34,38,42-undecaen-1-yl phosphate in the cytosol. Undecaprenyl Phosphate-Alpha-L-Ara4N Transferase (EC 2.4.2.43), encoded by dat:HRM2_18310.
- kdo2-lipid iva + Undecaprenyl phosphate alpha-L-Ara4N <-> 4'-alpha-L-Ara4N-alpha-KDO-(2->4)-alpha-KDO-(2->6)-lipid IVA + (2Z,6Z,10Z,14Z,18Z,22Z,26Z,30Z,34E,38E)-3,7,11,15,19,23,27,31,35,39,43-undecamethyltetratetraconta-2,6,10,14,18,22,26,30,34,38,42-undecaen-1-yl phosphate in the cytosol. Undecaprenyl Phosphate-Alpha-L-Ara4N Transferase (EC 2.4.2.43), encoded by dat:HRM2_18310.
- beta-Cellobiose <-> D-Glucosyl-D-mannose in the cytosol. Cellobiose 2-epimerase (EC 5.1.3.11), encoded by fnk:E1750_12030.
- H+ + 5 PRPP + 3 Quinolinate -> 6 PPi + 13 CO + 3 Nicotinate ribonucleotide in the cytosol. Nicotinate Nucleotide Pyrophosphate Phosphoribosyltransferase Carboxylating, encoded by bcae:A4V03_11675.
- Base Q + tRNA guanine <-> tRNA queuine + Guanine in the cytosol. tRNA-guanine:queuine tRNA-ribosyltransferase (EC 2.4.2.29), encoded by bxy:BXY_05410 or psf:PSE_3210.
- H2O + NAD + UDP-glucose -> NADH + 4 H+ + UDPglucuronate in the cytosol. Udp Glucose Nad 6 Oxidoreductase, encoded by bxy:BXY_15950 or bcae:A4V03_08665.
- N-Acetyl-beta-D-galactosaminyl-(1->4)-beta-D- glucuronosylproteoglycan + UDPglucuronate <-> beta-D-Glucuronosyl-(1->3)-N-acetyl-beta-D-galactosaminyl-(1->4)- beta-D-glucuronosylproteoglycan + UDP in the cytosol. Alpha-D-Glucuronate:N-Acetyl-Beta-D-Galactosaminyl-(1->4)-Beta-D-Glucuronosyl-Proteoglycan 3-Beta-Glucuronosyltransferase (EC 2.4.1.226), encoded by cph:Cpha266_2341 or pmu:PM0775 or this:HZT40_01845.
- 0.005 Mn2+ + 0.005 Na+ + 0.005 Ca2+ + 0.005 K+ + 0.005 BIOT + 0.005 PAN + 0.005 Pyridoxol + 0.005 Folate + 0.005 Nicotinamide + 0.005 ABEE + 0.005 Riboflavin + 0.005 Thiamin + 0.005 Co2+ + 0.005 Mg + 0.005 Fe2+ + 0.005 Cl- + 0.005 Acetyl-CoA + 0.0005 CoA + 0.0005 FAD + 0.005 NAD + 0.005 NADH + 0.005 NADP + 0.005 NADPH + 0.005 ATP + 0.005 ADP + 0.5 Phosphate + 0.005 PPi + 0.005 GTP + 0.005 GDP -> Cofactor Pool in the cytosol. Cofactor Pool, no gene assigned.
- 1,2-Diacyl-sn-glycerol ditetradecanoyl + UDP-glucose <-> Monoglucosyl-1,2 dimyristoylglycerol + UDP in the cytosol. myristoyl-UDP-glucosyltransferase (monoglucosyl), no gene assigned.
- UDP-glucose + Monoglucosyl-1,2 dimyristoylglycerol <-> Diglucosyl-1,2 dimyristoylglycerol + UDP in the cytosol. myristoyl-UDP-glucosyltransferase (diglucosyl), no gene assigned.
- CDP-1,2-dihexadecanoylglycerol + H2O <-> CMP + H+ + 1,2-dihexadecanoyl-sn-glycerol 3-phosphate in the cytosol. CDP-Diacylglycerol pyrophostatase (n-C16:0) (EC 3.6.1.26), no gene assigned.
- ATP + 1,2-Diacyl-sn-glycerol dihexadecanoyl <-> ADP + 1,2-dihexadecanoyl-sn-glycerol 3-phosphate in the cytosol. diacylglycerol kinase (n-C16:0) (EC 2.7.1.107), no gene assigned.
- 8 NADH + PPi + AMP + 9 Acetyl-CoA + 9 H+ + 8 FADH2 -> 8 H2O + ATP + 8 NAD + 9 CoA + 8 FAD + ocdca in the cytosol. Fatty acid oxidation (octadecanoate), no gene assigned.
- NADH-P-OR-NOP + O2 + 2 H+ + ABEE <-> p-Aminophenol + NAD(P)+ + H2O + CO2 in the cytosol. 4-Aminobenzoate Hydroxylase (EC 1.14.13.27), no gene assigned.
- 2 NO + 2 O2 + NADH-P-OR-NOP <-> H+ + 2 Nitrate + NAD(P)+ in the cytosol. Nitric Oxide,Nad(P)H:Oxygen Oxidoreductase (EC 1.14.12.17), no gene assigned.
- H2O + 7 ATP + 14 NADPH + 8 Acetyl-CoA + 6 H+ -> 14 NADP + 7 ADP + 7 Phosphate + 8 CoA + Palmitate in the cytosol. FA_Synth, no gene assigned.
- Undecaprenyl-diphospho-N-acetylmuramoyl-(N-acetylglucosamine)-L-alanyl-gamma-D-glutamyl-L-lysyl-D-alanyl-D-alanine + Undecaprenyl-diphospho-N-acetylmuramoyl--N-acetylglucosamine-L-ala-D-glu-meso-2-6-diaminopimeloyl-D-ala-D-ala + 4 ATP + H2O -> generic peptidoglycan (mass) + Bactoprenyl diphosphate + 0.5 D-Alanine + 4 ADP + 4 Phosphate in the cytosol. Peptidoglycan synthesis, no gene assigned.
- 0.05 Teichoic acid + 1.5 generic peptidoglycan (mass) -> Cell Wall polymer in the cytosol. Gram positive cell wall biosynthesis, no gene assigned.
- 1,2-Diacyl-sn-glycerol dihexadecanoyl + UDP-glucose <-> UDP + Monoglucosyl-1,2 dipalmitoylglycerol in the cytosol. palmitoyl-UDP-glucosyltransferase (monoglucosyl), no gene assigned.
- Monoglucosyl-1,2 dipalmitoylglycerol + UDP-glucose <-> Diglucosyl-1,2 dipalmitoylglycerol + UDP in the cytosol. palmitoyl-UDP-glucosyltransferase (diglucosyl), no gene assigned.
- 0.5 CTP + 0.5 UTP + 2 ATP + 0.5 GTP + H2O -> RNA transcription + 2 ADP + 2 Phosphate + PPi in the cytosol. RNA transcription, no gene assigned.
- dATP + 0.5 dCTP + TTP + 0.5 dGTP + 4 ATP + H2O -> DNA replication + 4 ADP + 4 Phosphate + PPi in the cytosol. DNA replication, no gene assigned.
- GTP + H+ + dTMP <-> GDP + dTDP in the cytosol. rxn47401_c, no gene assigned.
- NADP + H+ + Fenchyl alcohol <-> (S)-(-)-Citronellal + NADPH in the cytosol. alcohol dehydrogenase [NAD(P)+] (EC 1.1.1.71), no gene assigned.
- H2O + NADP + (S)-(-)-Citronellal <-> NADPH + Decanoate in the cytosol. Aldehyde Dehydrogenase [Nad(P)+] (EC 1.2.1.5), no gene assigned.
- L-Serine + 2-Oxobutyrate -> H2O + H+ + N-Acetyl-L-glutamate in the cytosol. Dehydropeptidase Ii (EC 3.5.1.14), no gene assigned.
- O2 + 2 Nitrite -> 2 H+ + 2 Nitrate in the cytosol. nitrite oxidase, no gene assigned.
- H2O [extracellular] + ATP [cytosol] + 2 K+ [extracellular] + 3 Na+ [extracellular] <-> ADP [cytosol] + Phosphate [cytosol] + H+ [cytosol] + 2 K+ [cytosol] + 3 Na+ [cytosol]. Sodium Pump (EC 3.6.3.9, 7.2.2.l), no gene assigned.
- N-Acetyl-beta-D-mannosaminyl-1,4-N-acetyl-D- glucosaminyldiphosphoundecaprenol + CDPglycerol -> CMP + Teichoic acid in the cytosol. Teichoic acid biosynthesis, no gene assigned.
- [Protein]-L-serine + UDP-N-acetylglucosamine <-> [Protein]-3-O-(N-acetyl-D-glucosaminyl)-L-serine + UDP in the cytosol. UDP-N-acetyl-D-glucosamine:protein-O-beta-N-acetyl-D-glucosaminyl transferase (EC 2.4.1.255), encoded by fmr:Fuma_03294 or mana:MAMMFC1_02625.
- [Protein]-3-O-(N-acetyl-D-glucosaminyl)-L-serine + H2O <-> N-Acetyl-D-glucosamine + [Protein]-L-serine in the cytosol. [protein]-3-O-(N-acetyl-D-glucosaminyl)-L-serine N-acetylglucosaminyl hydrolase (EC 3.2.1.169), no gene assigned.

Genes: top:TOPB45_0428, boa:Bovatus_02212, boa:Bovatus_04975, bcae:A4V03_09900, boa:Bovatus_03282, lagl:BEN83_03485, aso:SFBmNL_00249, cth:Cthe_0605, afla:FHG64_01435, aoc:Aocu_11930, aaz:ADJ80_07310, boa:Bovatus_01941, bxy:BXY_43090, asb:RATSFB_0177, bxy:BXY_15840, cno:NT01CX_2157, bxy:BXY_13220, boa:Bovatus_00328, roc:HF520_02550, bxy:BXY_05110, dys:G7050_11075, alus:STSP2_02529, dys:G7050_08350, tte:TTE0061, luo:HHL09_23130, sphe:GFH32_12385, vbh:CMV30_05015, bxy:BXY_33330, bis:DXK01_005970, boa:Bovatus_03065, boa:Bovatus_00659, vbh:CMV30_06060, pbk:Back11_57910, bxy:BXY_48310, btho:Btheta7330_00849, spon:HME9304_00705, boa:Bovatus_00172, clk:CGC53_05385, lrs:PX52LOC_03356, psn:Pedsa_3404, bxy:BXY_26210, poc:NCTC13071_00467, tth:TT_P0220, mbas:ALGA_0699, tsc:TSC_c19250, bcel:BcellWH2_02541, hlr:HALLA_01275, est:DN752_14270, coc:Coch_1011, pmw:B2K_29645, bxy:BXY_10630, psn:Pedsa_3402, bxy:BXY_04110, ttf:THTE_2820, mmb:Mmol_1788, fes:HER31_17020, cph:Cpha266_2341, pmu:PM0775, this:HZT40_01845, bfr:BF1290, bxy:BXY_15370, bxy:BXY_15340, bxy:BXY_15350, bcac:CGC64_02610, boa:Bovatus_02921, phy:AJ81_02945, bth:BT_0333, gsb:GSUB_06830, noa:BKM31_32915, boa:Bovatus_03716, bxy:BXY_25670, bxy:BXY_21760, boa:Bovatus_03075, boa:Bovatus_03683, fcr:HYN56_15075, bis:DXK01_012955, bun:Bun01g_20710, boa:Bovatus_04381, boa:Bovatus_03146, salh:HMF8227_00894, boa:Bovatus_03064, bis:DXK01_002960, cai:Caci_3493, bcae:A4V03_14195, ash:AL1_15910, lpk:LACPI_0678, bis:DXK01_012840, bvs:BARVI_10635, boa:Bovatus_03153, bxy:BXY_29000, bxy:BXY_19000, bfs:BF9343_2818, btho:Btheta7330_04370, bfb:VU15_17150, obt:OPIT5_22770, rpc:RPC_0660, sgy:Sgly_1896, gme:Gmet_3430, mpur:MARPU_09760, afw:Anae109_2257, mpc:Mar181_1915, gba:J421_2715, dalk:DSCA_32640, tjr:TherJR_1765, twi:Thewi_2388, esj:SJ05684_c09600, pseg:D3H65_14115, spdr:G6053_08990, acaa:ACAN_0617, ccx:COCOR_03316, pep:AQ505_20000, fln:FLA_1421, pek:FFJ24_001360, mfz:AOB57_012800, pgo:FSB84_16470, kst:KSMBR1_1896, psyo:PB01_00765, nko:Niako_1300, stha:NCTC11429_05170, sbx:CA265_01480, chit:FW415_19480, arac:E0W69_007880, pfus:ADJ77_02985, rva:Rvan_3095, bxy:BXY_15190, bcae:A4V03_18325, psez:HME7025_01833, add:HUW48_22575, tez:BKM78_09430, bxy:BXY_32950, bxy:BXY_27370, een:BBD30_18570, bcel:BcellWH2_03485, nia:A8C56_20520, bxy:BXY_26080, bxy:BXY_26070, bxy:BXY_30020, bxy:BXY_26530, bxy:BXY_41660, atm:ANT_22050, dwd:DSCW_39420, mfo:Metfor_0144, ctc:CTC_02417, boa:Bovatus_04659, bcae:A4V03_18790, bme:BMEI1779, boa:Bovatus_01823, boa:Bovatus_02430, bxy:BXY_35600, bxy:BXY_08900, bcae:A4V03_13515, bxy:BXY_12260, boa:Bovatus_02026, bxy:BXY_16290, aol:S58_11700, gxl:H845_1736, alus:STSP2_00020, fer:FNB15_04195, vqi:CCZ37_04540, mik:FOE78_04005, ecog:FIV45_07895, bxy:BXY_19150, psil:PMA3_18105, fmr:Fuma_03294, mana:MAMMFC1_02625, gfo:GFO_2283, cub:BJK06_17850, agv:OJF2_64560, bxy:BXY_01710, bfs:BF9343_2695, boa:Bovatus_00228, btho:Btheta7330_02882, bxy:BXY_14970, bxy:BXY_14000, bcae:A4V03_17920, bxy:BXY_09990, pfla:Pflav_073950, afl:Aflv_2188, ruj:E5Z56_01315, bxy:BXY_34190, adp:NCTC12871_00060, boa:Bovatus_02350, bxy:BXY_01940, bvs:BARVI_07710, nfl:COO91_07566, bfg:BF638R_2595, erl:AOC36_02640, dsx:GD604_01460, bth:BT_4374, lagg:B0E33_10030, vei:Veis_0353, bxy:BXY_23560, bxy:BXY_16270, kst:KSMBR1_2007, bxy:BXY_30690, arca:HC352_08700, sfc:Spiaf_2502, bxy:BXY_15220, sta:STHERM_c19760, lsd:EMK97_17520, pcaf:DSC91_005712, buz:AYM40_01460, hhy:Halhy_4875, llm:llmg_2331, tpi:TREPR_3204, bxy:BXY_42090, cew:EKH84_20035, ahk:NCTC10172_01382, rti:DC20_05255, bxy:BXY_21170, bcz:BCE33L3128, bbp:BBPR_1114, dat:HRM2_16600, bcac:CGC64_17335, bxy:BXY_44560, boa:Bovatus_01938, bxy:BXY_13570, bxy:BXY_12310, hyf:DTO96_101282, boa:Bovatus_04480, dat:HRM2_18310, fnk:E1750_12030, bcae:A4V03_11675, bxy:BXY_05410, psf:PSE_3210, bxy:BXY_15950, bcae:A4V03_08665, csci:HDCHBGLK_01972